pentose phosphate pathway

Organism: Citrullus lanatus subsp. vulgaris cv. Charleston Gray
Source: WatermelonCyc enzyme list, placed on PMN pathways by enzyme name (computationally predicted pathway/genome database)

Identifier: PENTOSE-P-PWY
Synonyms: pentose shunt; hexose monophosphate shunt; phosphogluconate pathway; superpathway of oxidative and non-oxidative branches of pentose phosphate pathway
Pathway class: Pentose Phosphate Pathways
Sub-pathways: pentose phosphate pathway (non-oxidative branch); pentose phosphate pathway (oxidative branch) I
Evidence in the reference record: computational

Summary (from the reference record of this pathway):
General Information: The pentose phosphate pathway is an alternative way of oxidizing glucose. This oxidation is coupled with NADPH synthesis. The pathway has two primary reaction sequences: the pentose phosphate pathway (oxidative branch) I and the pentose phosphate pathway (non-oxidative branch). In the former, β-D-glucose 6-phosphate is oxidized to D-ribulose 5-phosphate; this step is the source of reducing equivalents for biosynthesis reactions in the shape of NADPH. The subsequent non-oxidative portion represents a series of transaldolase and transketolase reactions, in which D-ribulose 5-phosphate is converted into β-D-fructofuranose 6-phosphate and D-glyceraldehyde 3-phosphate. As a result this pathway is a source of reducing power and is also important for the conversion of hexoses to pentoses. This pathway is usually understood to be cytosolic. However, it was shown in spinach that the complete set of pentose phosphate pathway enzymes could be found in the chloroplasts of leaf cells, whereas only enzymes covering the first two steps of the pathway could be found in the cytosol [PMID 12228497].

Reaction steps:
[pentose phosphate pathway (oxidative branch) I]
1. D-glucopyranose 6-phosphate + NADP+ => 6-phospho D-glucono-1,5-lactone + NADPH + H+ (EC 1.1.1.49; GLU6PDEHYDROG-RXN)
   enzyme: NADP+-dependent glucose-6-phosphate dehydrogenase, encoded by CLCG04G001430, CLCG04G002720, CLCG02G014700
2. 6-phospho D-glucono-1,5-lactone + H2O => H+ + D-gluconate 6-phosphate (EC 3.1.1.31; 6PGLUCONOLACT-RXN)
   enzyme: 6-phosphogluconolactonase, encoded by CLCG01G000180, CLCG01G000190, CLCG05G023630
3. D-gluconate 6-phosphate + NADP+ => D-ribulose 5-phosphate + CO2 + NADPH (EC 1.1.1.44; RXN-9952)
   enzyme: 6-phosphogluconate dehydrogenase, decarboxylating, encoded by CLCG11G005080, CLCG07G014800
[pentose phosphate pathway (non-oxidative branch)]
4. D-ribulose 5-phosphate <=> D-xylulose 5-phosphate (EC 5.1.3.1; RIBULP3EPIM-RXN)
   enzyme: ribulose-phosphate 3-epimerase, encoded by CLCG11G007010, CLCG04G012110
5. D-ribulose 5-phosphate <=> D-ribose 5-phosphate (EC 5.3.1.6; RIB5PISOM-RXN)
   enzyme: ribose-5-phosphate isomerase, encoded by CLCG01G008880, CLCG02G016530, CLCG01G006170, CLCG09G011040, CLCG05G022210
6. D-ribose 5-phosphate + D-xylulose 5-phosphate <=> D-sedoheptulose 7-phosphate + D-glyceraldehyde 3-phosphate (EC 2.2.1.1; 1TRANSKETO-RXN)
   enzyme: transketolase, encoded by CLCG05G002350, CLCG06G000460
   follows step 4
7. D-sedoheptulose 7-phosphate + D-glyceraldehyde 3-phosphate <=> β-D-fructofuranose 6-phosphate + D-erythrose 4-phosphate (EC 2.2.1.2; TRANSALDOL-RXN)
   enzyme: transaldolase, encoded by CLCG06G013000, CLCG07G011940, CLCG01G003850
8. D-erythrose 4-phosphate + D-xylulose 5-phosphate <=> β-D-fructofuranose 6-phosphate + D-glyceraldehyde 3-phosphate (EC 2.2.1.1; 2TRANSKETO-RXN)
   enzyme: transketolase, encoded by CLCG05G002350, CLCG06G000460

Genes (20): CLCG04G001430, CLCG04G002720, CLCG02G014700, CLCG01G000180, CLCG01G000190, CLCG05G023630, CLCG11G005080, CLCG07G014800, CLCG11G007010, CLCG04G012110, CLCG01G008880, CLCG02G016530, CLCG01G006170, CLCG09G011040, CLCG05G022210, CLCG05G002350, CLCG06G000460, CLCG06G013000, CLCG07G011940, CLCG01G003850
